L-methionine biosynthesis via de novo pathway in Thermococcus aciditolerans

Class: Amino-acid biosynthesis. Proteins placed by automatic annotation (unreviewed entries).

Other members. Genes: FPV09_06665 (A0A5C0SND5)
